Organism: Mus musculus
Source: Rat Genome Database Pathway Ontology annotations
Evidence codes: ISO sequence orthology

Genes annotated directly: ISO from SMPDB (18):
Abcb1a Abcc1 Abcc2 Abcc3 Abcc4 Abcg2 Chpt1 Cmpk1 Dck Nme1 Nt5c Pcyt1a Pcyt2 Pgk1 Slc22a1 Slc22a2 Slc22a3 Sult1a1

Pathway: lamivudine pharmacokinetics pathway
The pathway of processing - absorption, distribution, metabolism or elimination of lamivudine, a reverse transcriptase inhibitor used for the treatment of several virally induced diseases. Genetic variations can result in changes in the availability of the drug.
Identifier: PW:0001431
Parent terms: is a lamivudine drug pathway
